Organism: Nereida ignava. Proteins placed by automatic annotation (unreviewed entries).

Sub-pathway: phenylpyruvate from prephenate
Step 1 of 1: prephenate dehydratase (EC 4.2.1.51). Genes: pheA (NIG5292_01514, A0A0U1NL74)
  prephenate + H(+) = 3-phenylpyruvate + CO2 + H2O [RHEA:21648]

Pathway: L-phenylalanine biosynthesis (amino-acid biosynthesis) in Nereida ignava.
